Galactose metabolism in Nocardioides zhouii

Class: Carbohydrate metabolism. Proteins placed by automatic annotation (unreviewed entries).

Member: UDP-glucose 4-epimerase (EC 5.1.3.2). Genes: galE (EUA94_20470, A0A4V1RN31)
  UDP-alpha-D-glucose = UDP-alpha-D-galactose [RHEA:22168]
